Dimethylallyl diphosphate biosynthesis in Prosthecochloris marina

Class: Isoprenoid biosynthesis. Proteins placed by automatic annotation (unreviewed entries).

Sub-pathway: dimethylallyl diphosphate from (2E)-4-hydroxy-3-methylbutenyl diphosphate
Step 1 of 1: 4-hydroxy-3-methylbut-2-enyl diphosphate reductase (EC 1.17.7.4). Genes: ispH (CR164_04385, A0A317T9U9)
  isopentenyl diphosphate + 2 oxidized [2Fe-2S]-[ferredoxin] + H2O = (2E)-4-hydroxy-3-methylbut-2-enyl diphosphate + 2 reduced [2Fe-2S]-[ferredoxin] + 2 H(+) [RHEA:24488]
  dimethylallyl diphosphate + 2 oxidized [2Fe-2S]-[ferredoxin] + H2O = (2E)-4-hydroxy-3-methylbut-2-enyl diphosphate + 2 reduced [2Fe-2S]-[ferredoxin] + 2 H(+) [RHEA:24825]
